Mitochondrial fatty acid beta-oxidation in Chauna torquata

Class: Lipid metabolism. Proteins placed by automatic annotation (unreviewed entries).

Member: medium-chain acyl-CoA dehydrogenase (EC 1.3.8.7). Genes: Acadm (CHATOR_R08103, A0A7L0KBF1)
  hexanoyl-CoA + oxidized [electron-transfer flavoprotein] + H(+) = (2E)-hexenoyl-CoA + reduced [electron-transfer flavoprotein] [RHEA:43464]
  oxidized [electron-transfer flavoprotein] + hexadecanoyl-CoA + H(+) = (2E)-hexadecenoyl-CoA + reduced [electron-transfer flavoprotein] [RHEA:43448]
  tetradecanoyl-CoA + oxidized [electron-transfer flavoprotein] + H(+) = (2E)-tetradecenoyl-CoA + reduced [electron-transfer flavoprotein] [RHEA:47316]
  dodecanoyl-CoA + oxidized [electron-transfer flavoprotein] + H(+) = (2E)-dodecenoyl-CoA + reduced [electron-transfer flavoprotein] [RHEA:47296]
  a medium-chain 2,3-saturated fatty acyl-CoA + oxidized [electron-transfer flavoprotein] + H(+) = a medium-chain (2E)-enoyl-CoA + reduced [electron-transfer flavoprotein] [RHEA:14477]
  pentanoyl-CoA + oxidized [electron-transfer flavoprotein] + H(+) = (2E)-pentenoyl-CoA + reduced [electron-transfer flavoprotein] [RHEA:43456]
  decanoyl-CoA + oxidized [electron-transfer flavoprotein] + H(+) = (2E)-decenoyl-CoA + reduced [electron-transfer flavoprotein] [RHEA:48176]
  octanoyl-CoA + oxidized [electron-transfer flavoprotein] + H(+) = (2E)-octenoyl-CoA + reduced [electron-transfer flavoprotein] [RHEA:48180]
Member: long-chain-acyl-CoA dehydrogenase (EC 1.3.8.8). Genes: Acadl (CHATOR_R07262, A0A7L0KC63)
  hexanoyl-CoA + oxidized [electron-transfer flavoprotein] + H(+) = (2E)-hexenoyl-CoA + reduced [electron-transfer flavoprotein] [RHEA:43464]
  tetradecanoyl-CoA + oxidized [electron-transfer flavoprotein] + H(+) = (2E)-tetradecenoyl-CoA + reduced [electron-transfer flavoprotein] [RHEA:47316]
  oxidized [electron-transfer flavoprotein] + hexadecanoyl-CoA + H(+) = (2E)-hexadecenoyl-CoA + reduced [electron-transfer flavoprotein] [RHEA:43448]
  dodecanoyl-CoA + oxidized [electron-transfer flavoprotein] + H(+) = (2E)-dodecenoyl-CoA + reduced [electron-transfer flavoprotein] [RHEA:47296]
  decanoyl-CoA + oxidized [electron-transfer flavoprotein] + H(+) = (2E)-decenoyl-CoA + reduced [electron-transfer flavoprotein] [RHEA:48176]
  octanoyl-CoA + oxidized [electron-transfer flavoprotein] + H(+) = (2E)-octenoyl-CoA + reduced [electron-transfer flavoprotein] [RHEA:48180]
  eicosanoyl-CoA + oxidized [electron-transfer flavoprotein] + H(+) = (2E)-eicosenoyl-CoA + reduced [electron-transfer flavoprotein] [RHEA:47236]
  oxidized [electron-transfer flavoprotein] + (9Z)-octadecenoyl-CoA + H(+) = (2E,9Z)-octadecadienoyl-CoA + reduced [electron-transfer flavoprotein] [RHEA:47300]
  a long-chain 2,3-saturated fatty acyl-CoA + oxidized [electron-transfer flavoprotein] + H(+) = a long-chain (2E)-enoyl-CoA + reduced [electron-transfer flavoprotein] [RHEA:17721]
  octadecanoyl-CoA + oxidized [electron-transfer flavoprotein] + H(+) = (2E)-octadecenoyl-CoA + reduced [electron-transfer flavoprotein] [RHEA:47240]
  docosanoyl-CoA + oxidized [electron-transfer flavoprotein] + H(+) = (2E)-docosenoyl-CoA + reduced [electron-transfer flavoprotein] [RHEA:47228]
  (5Z)-tetradecenoyl-CoA + oxidized [electron-transfer flavoprotein] + H(+) = (2E,5Z)-tetradecadienoyl-CoA + reduced [electron-transfer flavoprotein] [RHEA:47448]
  tetracosanoyl-CoA + oxidized [electron-transfer flavoprotein] + H(+) = (2E)-tetracosenoyl-CoA + reduced [electron-transfer flavoprotein] [RHEA:47232]
